A KEGG organism pathway
Organism: Populus nigra (Lombardy poplar) (Eukaryotes > Plants > Eudicots > Willow family)
The steps and any description are KEGG's general ones. This genome's genes are matched to them by orthology.

## Genes
  133679944: DNA polymerase II subunit B4 [K02326; EC 2.7.7.7]
  133679803: ruvB-like protein 1 [K04499; EC 5.6.2.4]
  133698373: ruvB-like protein 1 [K04499; EC 5.6.2.4]
  133671389: ubiquitin carboxyl-terminal hydrolase 2-like [K05610; EC 3.4.19.12]
  133699946: ubiquitin carboxyl-terminal hydrolase 2-like [K05610; EC 3.4.19.12]
  133675974: histone deacetylase 6 [K06067; EC 3.5.1.98]
  133677893: histone deacetylase 6-like [K06067; EC 3.5.1.98]
  133680345: histone deacetylase 19-like [K06067; EC 3.5.1.98]
  133693698: histone deacetylase 9 [K06067; EC 3.5.1.98]
  133700254: histone deacetylase 19-like [K06067; EC 3.5.1.98]
  133695043: uncharacterized protein LOC133695043 [K08874]
  133674893: WD-40 repeat-containing protein MSI4-like [K10752]
  133679374: WD-40 repeat-containing protein MSI2-like [K10752]
  133681921: WD-40 repeat-containing protein MSI1 [K10752]
  133690068: WD-40 repeat-containing protein MSI4-like [K10752]
  133690534: WD-40 repeat-containing protein MSI1-like [K10752]
  133698170: WD-40 repeat-containing protein MSI2-like [K10752]
  133700873: WD-40 repeat-containing protein MSI4-like isoform X1 [K10752]
  133669591: probable histone H2A.5 [K11251]
  133670147: histone H2AX-like [K11251]
  133670215: histone H2AX-like [K11251]
  133673937: probable histone H2A variant 3 [K11251]
  133674275: probable histone H2A variant 3 [K11251]
  133687811: histone H2A [K11251]
  133688584: histone H2A.6 [K11251]
  133689545: probable histone H2A variant 3 [K11251]
  133689546: probable histone H2A variant 3 [K11251]
  133692186: histone H2A variant 1 [K11251]
  133695073: probable histone H2A.5 [K11251]
  133695094: histone H2AX [K11251]
  133695095: histone H2AX-like [K11251]
  133695376: histone H2A variant 1-like [K11251]
  133698848: probable histone H2A.3 [K11251]
  133703509: probable histone H2A.1 [K11251]
  133682843: enhancer of polycomb-like protein 1 [K11322]
  133682859: SWR1-complex protein 4 [K11324]
  133677214: uncharacterized protein LOC133677214 [K11338; EC 5.6.2.3]
  133690184: uncharacterized protein LOC133690184 [K11338; EC 5.6.2.3]
  133673440: protein MRG1 isoform X1 [K11339]
  133682519: protein MRG2-like isoform X1 [K11339]
  133676128: actin-related protein 4-like isoform X1 [K11340]
  133678778: actin-related protein 4-like [K11340]
  133672638: transcription initiation factor TFIID subunit 14b [K11341]
  133680250: transcription initiation factor TFIID subunit 14b-like isoform X1 [K11341]
  133699677: transcription initiation factor TFIID subunit 14b-like [K11341]
  133691512: uncharacterized protein LOC133691512 [K11344]
  133693841: uncharacterized protein LOC133693841 isoform X1 [K11344]
  133674494: CHD3-type chromatin-remodeling factor PICKLE-like isoform X1 [K11643; EC 5.6.2.-]
  133688740: CHD3-type chromatin-remodeling factor PICKLE-like isoform X1 [K11643; EC 5.6.2.-]
  133682191: ATP-dependent helicase BRM isoform X1 [K11647; EC 5.6.2.-]
  133692473: ATP-dependent helicase BRM-like isoform X1 [K11647; EC 5.6.2.-]
  133696003: chromatin structure-remodeling complex protein BSH [K11648]
  133676299: SWI/SNF complex subunit SWI3A [K11649]
  133680594: SWI/SNF complex subunit SWI3D-like isoform X1 [K11649]
  133690695: SWI/SNF complex subunit SWI3B [K11649]
  133692130: SWI/SNF complex subunit SWI3C-like isoform X1 [K11649]
  133694971: SWI/SNF complex subunit SWI3C-like isoform X1 [K11649]
  133698173: SWI/SNF complex subunit SWI3D-like [K11649]
  133670569: SWI/SNF complex component SNF12 homolog [K11650]
  133671402: SWI/SNF complex component SNF12 homolog [K11650]
  133675927: SWI/SNF complex component SNF12 homolog [K11650]
  133678715: SWI/SNF complex component SNF12 homolog [K11650]
  133696187: ISWI chromatin-remodeling complex ATPase CHR11 isoform X1 [K11654; EC 5.6.2.-]
  133705466: ISWI chromatin-remodeling complex ATPase CHR11-like isoform X1 [K11654; EC 5.6.2.-]
  133669460: protein PHOTOPERIOD-INDEPENDENT EARLY FLOWERING 1-like isoform X1 [K11661; EC 5.6.2.-]
  133702095: protein PHOTOPERIOD-INDEPENDENT EARLY FLOWERING 1-like isoform X1 [K11661; EC 5.6.2.-]
  133674755: actin-related protein 6 [K11662]
  133669486: SWR1 complex subunit 6 [K11663]
  133704952: SWR1 complex subunit 2 [K11664]
  133676591: chromatin-remodeling ATPase INO80-like [K11665; EC 5.6.2.-]
  133689192: chromatin-remodeling ATPase INO80-like isoform X1 [K11665; EC 5.6.2.-]
  133676870: protein EIN6 ENHANCER [K11667]
  133679600: uncharacterized protein LOC133679600 isoform X1 [K11671]
  133705971: uncharacterized protein LOC133705971 [K11671]
  133697720: actin-related protein 5 isoform X1 [K11672]
  133697791: actin-related protein 9-like [K11673]
  133705660: actin-related protein 9-like isoform X1 [K11673]
  133676799: uncharacterized protein LOC133676799 [K22184]
  133680004: uncharacterized protein LOC133680004 [K22184]
  133688979: uncharacterized protein LOC133688979 isoform X1 [K22184]
  133692177: uncharacterized protein LOC133692177 [K22184]
  133695207: uncharacterized protein LOC133695207 [K22184]
  133699059: uncharacterized protein LOC133699059 [K22184]

The pathway described above: ATP-dependent chromatin remodeling - Populus nigra (Lombardy poplar)
KEGG pathway pnz03082
Class: Genetic Information Processing > Chromosome
